Protein modification > phosphorylation > TKL protein kinase superfamily > receptor-like protein kinase (RLCK-IV)
Cucumis sativus, MapMan bin assignment (MapMan store resource 536)

Identifier: 18.4.1.34
Parent bin: Protein modification > phosphorylation > TKL protein kinase superfamily

Genes assigned to this bin (3):
- csav3_1g027920
- csav3_3g008800
- csav3_6g016440
